A KEGG organism pathway
Organism: Sporosarcina jeotgali (Prokaryotes > Bacteria > Bacilli > Sporosarcina)
The steps and any description are KEGG's general ones. This genome's genes are matched to them by orthology.
Only part of this genome's gene assignments is listed here.

Genes
* mraY (PGH26_04495): phospho-N-acetylmuramoyl-pentapeptide-transferase [K01000; EC 2.7.8.13]
* alr (PGH26_13885): alanine racemase [K01775; EC 5.1.1.1]

The pathway described above: Vancomycin resistance - Sporosarcina jeotgali
KEGG pathway sjt01502
Class: Human Diseases > Drug resistance: antimicrobial
